Pathway: Carbapenem biosynthesis - Actinomadura welshii
KEGG pathway aws00332
Organism: Actinomadura welshii (Prokaryotes > Bacteria > Actinomycetota > Actinomadura)
The steps and any description are KEGG's general ones. This genome's genes are matched to them by orthology.
Class: Metabolism > Biosynthesis of other secondary metabolites

Reactions
L-Glutamate => L-Glutamyl 5-phosphate. ATP + L-Glutamate <=> ADP + L-Glutamyl 5-phosphate (R00239, EC 2.7.2.11). Catalysed by glutamate 5-kinase: proB (ACN3XK_17725), proB (ACN3XK_18345).
L-Glutamyl 5-phosphate => L-Glutamate 5-semialdehyde. L-Glutamate 5-semialdehyde + Orthophosphate + NADP+ <=> L-Glutamyl 5-phosphate + NADPH + H+ (R03313, EC 1.2.1.41). Catalysed by glutamate-5-semialdehyde dehydrogenase: ACN3XK_17730, ACN3XK_18350.
